Lipoic acid metabolism - Mesomycoplasma flocculare
KEGG pathway mfq00785
Organism: Mesomycoplasma flocculare (Prokaryotes > Bacteria > Mycoplasmatota > Mesomycoplasma)
Genes are placed on KEGG's reference pathway by orthology. The organism may not use every step.
Class: Metabolism > Metabolism of cofactors and vitamins

[Pyruvate oxidation, pyruvate => acetyl-CoA (module M00307, complete in this genome)]
1) Pyruvate + Thiamin diphosphate => 2-(alpha-Hydroxyethyl)thiamine diphosphate. Pyruvate + Thiamin diphosphate <=> 2-(alpha-Hydroxyethyl)thiamine diphosphate + CO2 (R00014, EC 1.2.4.1). Catalysed by pyruvate dehydrogenase E1 component subunit alpha: pdhA (MYF_00635); pyruvate dehydrogenase E1 component subunit beta: pdhB (MYF_00640).
2) 2-(alpha-Hydroxyethyl)thiamine diphosphate + Enzyme N6-(lipoyl)lysine <=> [Dihydrolipoyllysine-residue acetyltransferase] S-acetyldihydrolipoyllysine + Thiamin diphosphate (R03270, EC 1.2.4.1). Catalysed by pyruvate dehydrogenase E1 component subunit alpha: pdhA; pyruvate dehydrogenase E1 component subunit beta: pdhB.
3) [Dihydrolipoyllysine-residue acetyltransferase] S-acetyldihydrolipoyllysine => Acetyl-CoA + Enzyme N6-(dihydrolipoyl)lysine. Acetyl-CoA + Enzyme N6-(dihydrolipoyl)lysine <=> CoA + [Dihydrolipoyllysine-residue acetyltransferase] S-acetyldihydrolipoyllysine (R02569, EC 2.3.1.12). Catalysed by pyruvate dehydrogenase E2 component (dihydrolipoyllysine-residue acetyltransferase): pdhC (MYF_00895).
* Alternative to steps 1-3: Pyruvate => Acetyl-CoA. Pyruvate + CoA + NAD+ <=> Acetyl-CoA + CO2 + NADH + H+ (R00209, EC 1.2.1.104). Catalysed by pyruvate dehydrogenase E1 component subunit alpha: pdhA; pyruvate dehydrogenase E1 component subunit beta: pdhB; dihydrolipoyl dehydrogenase: pdhD (MYF_00890); pyruvate dehydrogenase E2 component (dihydrolipoyllysine-residue acetyltransferase): pdhC.
4) Enzyme N6-(dihydrolipoyl)lysine <=> Enzyme N6-(lipoyl)lysine. Enzyme N6-(dihydrolipoyl)lysine + NAD+ <=> Enzyme N6-(lipoyl)lysine + NADH + H+ (R07618, EC 1.8.1.4). Catalysed by dihydrolipoyl dehydrogenase: pdhD.

[Further reactions]
* Dihydrolipoylprotein <=> Lipoylprotein. Dihydrolipoylprotein + NAD+ <=> Lipoylprotein + NADH + H+ (R03815, EC 1.8.1.4). Catalysed by dihydrolipoyl dehydrogenase: pdhD.
* (R)-Lipoate => Lipoyl-AMP. ATP + (R)-Lipoate <=> Diphosphate + Lipoyl-AMP (R07770, EC 6.3.1.20). Catalysed by lipoate---protein ligase: lplA (MYF_01845).
* Octanoic acid => [Lipoyl-carrier protein E2]-N6-octanoyl-L-lysine. ATP + Octanoic acid + Lipoyl-carrier protein E2 <=> [Lipoyl-carrier protein E2]-N6-octanoyl-L-lysine + AMP + Diphosphate (R12429, EC 6.3.1.20). Catalysed by lipoate---protein ligase: lplA.
* (R)-Lipoate => Lipoylprotein. ATP + (R)-Lipoate + Glycine cleavage system H <=> Lipoylprotein + AMP + Diphosphate (R12433, EC 6.3.1.20). Catalysed by lipoate---protein ligase: lplA.
* Dihydrolipoate => Dihydrolipoyl-AMP. ATP + Dihydrolipoate <=> Dihydrolipoyl-AMP + Diphosphate (R12434). Catalysed by lipoate---protein ligase: lplA.
* (R)-Lipoate => Enzyme N6-(lipoyl)lysine. ATP + (R)-Lipoate + Lipoyl-carrier protein E2 <=> Enzyme N6-(lipoyl)lysine + AMP + Diphosphate (R12449, EC 6.3.1.20). Catalysed by lipoate---protein ligase: lplA.

[Modules complete in this genome]
* Pyruvate oxidation, pyruvate => acetyl-CoA (M00307)
